Ligand: ITGB3
Organism: Canis lupus familiaris

Receptors in cell-cell communication lists:
- THY1: listed by ConnectomeDB2025; inferred from the human pair; PMID 29212879